Tricarboxylic acid cycle in Haloechinothrix halophila YIM 93223

Class: Carbohydrate metabolism. Proteins placed by automatic annotation (unreviewed entries).

Sub-pathway: succinate from succinyl-CoA (ligase route)
Step 1 of 1: succinate--CoA ligase (ADP-forming) (EC 6.2.1.5); succinate--CoA ligase (GDP-forming) (EC 6.2.1.4). Genes: sucC (AmyhaDRAFT_0067, W9DN49), sucD (AmyhaDRAFT_0066, W9DRM2)
  succinate + ATP + CoA = succinyl-CoA + ADP + phosphate [RHEA:17661]
  GTP + succinate + CoA = succinyl-CoA + GDP + phosphate [RHEA:22120]

Sub-pathway: fumarate from succinate (eukaryal route)
Step 1 of 1: succinate dehydrogenase (EC 1.3.5.1). Genes: AmyhaDRAFT_0024 (W9DS31)
  a quinone + succinate = fumarate + a quinol [RHEA:40523]
